CDP-diacylglycerol biosynthesis in Candidatus Regiella insecticola 5.15

Class: Phospholipid metabolism. Proteins placed by automatic annotation (unreviewed entries).

Sub-pathway: CDP-diacylglycerol from sn-glycerol 3-phosphate
Step 1 of 3: glycerol-3-phosphate 1-O-acyltransferase (EC 2.3.1.15). Genes: plsB (Rin_00014760, G2H096)
  sn-glycerol 3-phosphate + an acyl-CoA = a 1-acyl-sn-glycero-3-phosphate + CoA [RHEA:15325]
Step 2 of 3: 1-acylglycerol-3-phosphate O-acyltransferase (EC 2.3.1.51). Genes: Rin_00006080 (G2GXW4)
  a 1-acyl-sn-glycero-3-phosphate + an acyl-CoA = a 1,2-diacyl-sn-glycero-3-phosphate + CoA [RHEA:19709]
Step 3 of 3: phosphatidate cytidylyltransferase (EC 2.7.7.41). Genes: Rin_00019120 (G2H1G9)
  a 1,2-diacyl-sn-glycero-3-phosphate + CTP + H(+) = a CDP-1,2-diacyl-sn-glycerol + diphosphate [RHEA:16229]
